Xanthomonas oryzae GIV

Carbohydrate-active enzymes of this genome, by CAZy family (locus or protein name [GenBank protein]).
Taxonomy ID: 347
Lineage: cellular organisms; Bacteria; Pseudomonadati; Pseudomonadota; Gammaproteobacteria; Lysobacterales; Lysobacteraceae; Xanthomonas
Glycoside Hydrolases (GH) in 66 proteins; GlycosylTransferases (GT) in 40 proteins; Polysaccharide Lyases (PL) in 2 proteins; Carbohydrate Esterases (CE) in 6 proteins; Carbohydrate-Binding Modules (CBM) in 14 proteins

GH2 (2): MJJ06_10595 [WEE88340.1]; MJJ06_22955 [WEE86680.1]
GH3 (6): MJJ06_21960 [WEE86546.1]; MJJ06_07605 [WEE87916.1]; MJJ06_10600 [WEE88341.1]; MJJ06_20535 [WEE86352.1]; MJJ06_07635 [WEE88610.1]; MJJ06_10175 (NagZ) [WEE88280.1]
GH5 (3): MJJ06_18180 [WEE86031.1]; MJJ06_18170 [WEE86030.1]; MJJ06_18190 [WEE86032.1]
GH5+CBM2 (1): MJJ06_22505 [WEE86618.1]
GH5+CBM63 (1): MJJ06_22410 [WEE88781.1]
GH6 (1): MJJ06_22415 [WEE88782.1]
GH10 (1): MJJ06_20505 [WEE88765.1]
GH12 (1): MJJ06_14280 [WEE88698.1]
GH13 (4): MJJ06_18570 (TreS) [WEE86076.1]; MJJ06_14180 [WEE85445.1]; MJJ06_18565 [WEE86075.1]; MJJ06_19110 (TreY) [WEE86151.1]
GH15 (2): MJJ06_11600 [WEE88496.1]; MJJ06_17285 [WEE85905.1]
GH18 (1): MJJ06_10580 [WEE88338.1]
GH19 (3): MJJ06_11025 [WEE88406.1]; MJJ06_03250 [WEE87270.1]; MJJ06_01595 [WEE87028.1]
GH20 (1): MJJ06_10590 [WEE88339.1]
GH23 (2): MJJ06_05660 [WEE87628.1]; MJJ06_15555 [WEE85638.1]
GH23+CBM50 (2): MJJ06_02720 [WEE87182.1]; MJJ06_14500 [WEE85494.1]
GH28 (1): MJJ06_05995 [WEE87684.1]
GH29 (1): MJJ06_10575 [WEE88337.1]
GH29+CBMnc+CBM32 (1): MJJ06_10325 [WEE88303.1]
GH30 (1): MJJ06_00845 [WEE86904.1]
GH31 (1): MJJ06_04825 [WEE87505.1]
GH35 (1): MJJ06_10685 [WEE88356.1]
GH37 (1): MJJ06_22455 (TreA) [WEE86612.1]
GH43 (2): MJJ06_03730 [WEE87342.1]; MJJ06_20475 [WEE86345.1]
GH43+CBM91 (1): MJJ06_20540 [WEE86353.1]
GH51 (1): MJJ06_13085 [WEE85281.1]
GH67 (1): MJJ06_20555 [WEE86356.1]
GH73 (1): MJJ06_06560 (FlgJ) [WEE87762.1]
GH77 (1): MJJ06_19105 (MalQ) [WEE88749.1]
GH84 (1): MJJ06_18505 [WEE86072.1]
GH89 (1): MJJ06_22960 [WEE86681.1]
GH92 (1): MJJ06_10675 [WEE88355.1]
GH94 (1): MJJ06_17935 [WEE86001.1]
GH103 (2): MJJ06_22775 (MltB) [WEE86658.1]; MJJ06_18140 [WEE86027.1]
GH115 (1): MJJ06_17930 [WEE86000.1]
GH121 (1): MJJ06_03725 [WEE87341.1]
GH125 (1): MJJ06_10670 [WEE88354.1]
GH144 (1): MJJ06_08685 [WEE88072.1]
GH146 (1): MJJ06_03755 [WEE87344.1]
GH158 (1): MJJ06_23525 [WEE88798.1]
GH186 (1): MJJ06_18360 [WEE86051.1]
GHnc (3): MJJ06_19035 [WEE86139.1]; MJJ06_15220 (MltG) [WEE85588.1]; MJJ06_22780 [WEE86659.1]
GT2 (10): MJJ06_23000 (PgaC) [WEE86688.1]; MJJ06_16310 [WEE85759.1]; MJJ06_15330 [WEE85605.1]; MJJ06_04405 [WEE87435.1]; MJJ06_17315 [WEE85911.1]; MJJ06_16665 [WEE85814.1]; MJJ06_22535 (MdoH) [WEE86622.1]; MJJ06_10440 [WEE88316.1]; MJJ06_17105 [WEE85879.1]; MJJ06_15730 [WEE85668.1]
GT2+GT2 (1): MJJ06_06450 (fragment) [WEE87745.1]
GT2+GTnc (1): MJJ06_10830 [WEE88376.1]
GT4 (6): MJJ06_04440 [WEE87442.1]; MJJ06_04435 [WEE87441.1]; MJJ06_15740 [WEE85670.1]; MJJ06_15010 [WEE85555.1]; MJJ06_00600 [WEE86864.1]; MJJ06_03480 (GumH) [WEE87302.1]
GT5 (1): MJJ06_19090 (GlgA) [WEE86148.1]
GT9 (1): MJJ06_14400 [WEE85477.1]
GT19 (1): MJJ06_09680 (LpxB) [WEE88211.1]
GT20 (1): MJJ06_11605 (OtsA) [WEE88497.1]
GT25 (1): MJJ06_22135 [WEE86568.1]
GT26 (1): MJJ06_03505 [WEE87307.1]
GT28 (1): MJJ06_23450 (MurG) [WEE86752.1]
GT30 (1): MJJ06_14995 (WaaA) [WEE85552.1]
GT32 (1): MJJ06_06980 [WEE88602.1]
GT41 (1): MJJ06_00895 [WEE86913.1]
GT51 (3): MJJ06_10445 (MtgA) [WEE88317.1]; MJJ06_13865 [WEE85399.1]; MJJ06_10825 (MrcB) [WEE88375.1]
GT70 (1): MJJ06_03495 [WEE87305.1]
GT94 (1): MJJ06_03485 [WEE87303.1]
GT119 (2): MJJ06_22730 (RodA) [WEE86653.1]; MJJ06_23445 (FtsW) [WEE86751.1]
GT121 (2): MJJ06_15005 [WEE85554.1]; MJJ06_16670 [WEE85815.1]
GTnc (2): MJJ06_23215 [WEE86712.1]; MJJ06_15365 [WEE85610.1]
PL4 (1): MJJ06_14270 [WEE85459.1]
PL9 (1): MJJ06_08165 (fragment) [WEE87997.1]
CE4 (1): MJJ06_20845 (PuuE) [WEE86394.1]
CE4+GH153 (1): MJJ06_23005 (PgaB) [WEE86689.1]
CE8 (1): MJJ06_06005 [WEE87685.1]
CE9 (1): MJJ06_22990 (NagA) [WEE86686.1]
CE11 (1): MJJ06_23480 (LpxC) [WEE86758.1]
CE20 (1): MJJ06_20550 [WEE86355.1]
CBM48+GH13 (4): MJJ06_19100 (TreZ) [WEE86150.1]; MJJ06_19095 [WEE86149.1]; MJJ06_19120 (GlgX) [WEE86153.1]; MJJ06_18575 (GlgB) [WEE86077.1]
CBM50 (3): MJJ06_04605 [WEE87470.1]; MJJ06_16695 [WEE85820.1]; MJJ06_22745 [WEE86655.1]